One subsystem of EMBL GEMs Nitriliruptor alkaliphilus DSM 45188, a genome-scale metabolic model of Nitriliruptor alkaliphilus DSM 45188: 7 reactions and 8 genes.
The model file names no subsystems; reactions are grouped by the subsystem or pathway that their identifiers have in BiGG, VMH, KEGG or MetaCyc, so a group may be only a fragment of its pathway.

reaction | equation | compartment | EC | gene rule | PMID
Malate synthase | Acetyl-CoA + Glyoxylate + H2O => CoA + H+ + L-Malate | cytosol | 2.3.3.9 | WP_052669103.1 | -
Malic enzyme (NAD) | L-Malate + NAD+ => CO2 + NADH + Pyruvate | cytosol | 1.1.1.39 | WP_083442290.1 | -
Malic enzyme (NADP) | L-Malate + NADP+ => CO2 + NADPH + Pyruvate | cytosol | 1.1.1.40 | WP_052666033.1 or WP_083442290.1 | -
Inorganic diphosphatase | H2O + Diphosphate => H+ + 2 Phosphate | cytosol | 3.6.1.1 | WP_052664182.1 or WP_052664500.1 or WP_052666087.1 | -
Inorganic triphosphatase | H2O + Inorganic triphosphate => H+ + Phosphate + Diphosphate | cytosol | 3.6.1.25 | WP_052664182.1 | -
Phosphoenolpyruvate carboxylase | CO2 + H2O + Phosphoenolpyruvate => H+ + Oxaloacetate + Phosphate | cytosol | 4.1.1.31 | WP_083441659.1 | -
Phosphoenolpyruvate carboxykinase | ATP + Oxaloacetate => ADP + CO2 + Phosphoenolpyruvate | cytosol | 4.1.1.49 | WP_052664694.1 | -

Genes: WP_052669103.1, WP_083442290.1, WP_052666033.1, WP_052664182.1, WP_052664500.1, WP_052666087.1, WP_083441659.1, WP_052664694.1

Subsystem: Anaplerotic Reactions